A KEGG organism pathway
Organism: Pantoea ananatis PA13 (Prokaryotes > Bacteria > Enterobacteria > Pantoea)
Derived from the reference map by orthology, which does not show that the pathway is active here.

## Genes
- PAGR_g1805: DNA polymerase II subunit beta [K02345; EC 2.7.7.7]
- PAGR_g1910: DNA polymerase III theta subunit HolE [K02345; EC 2.7.7.7]
- PAGR_g3802: DNA polymerase II subunit beta [K02345; EC 2.7.7.7]
- PAGR_g3369: DNA polymerase III epsilon subunit DnaQ [K02342; EC 2.7.7.7]
- PAGR_g3391: DNA polymerase III alpha subunit DnaE [K02337; EC 2.7.7.7]
- PAGR_g3178: DNA polymerase III tau subunit DnaX [K02343; EC 2.7.7.7]
- PAGR_g2657: DNA polymerase III delta' subunit HolB [K02341; EC 2.7.7.7]
- PAGR_g3030: DNA polymerase III delta subunit HolA [K02340; EC 2.7.7.7]
- PAGR_g3584: DNA polymerase III psi subunit HolD [K02344; EC 2.7.7.7]
- PAGR_g3682: DNA polymerase III chi subunit HolC [K02339; EC 2.7.7.7]
- PAGR_g0002: DNA polymerase III subunit beta [K02338; EC 2.7.7.7]
- PAGR_g1819: DnaB domain-containing protein helicase domain-containing protein [K02314; EC 5.6.2.3]
- PAGR_g3887: putative DNA helicase [K02314; EC 5.6.2.3]
- PAGR_g4011: replicative DNA helicase DnaB [K02314; EC 5.6.2.3]
- PAGR_g0689: DNA primase DnaG [K02316; EC 2.7.7.101]
- PAGR_g3877: single-stranded DNA-binding protein [K03111]
- PAGR_g4002: single-strand binding protein Ssb [K03111]
- PAGR_g3370: ribonuclease HI RnhA [K03469; EC 3.1.26.4]
- PAGR_g3392: ribonuclease HII RnhB [K03470; EC 3.1.26.4]
- PAGR_g0094: DNA polymerase I PolA [K02335; EC 2.7.7.7]
- PAGR_g0114: DNA ligase YicF [K01972; EC 6.5.1.2]
- PAGR_g1266: DNA ligase LigA [K01972; EC 6.5.1.2]

The pathway described above: DNA replication - Pantoea ananatis PA13
KEGG pathway paq03030
Class: Genetic Information Processing > Replication and repair
